FAD biosynthesis in Pseudomonas cremoricolorata

Class: Cofactor biosynthesis. Proteins placed by automatic annotation (unreviewed entries).

Sub-pathway: FAD from FMN
Step 1 of 1: FAD synthase (EC 2.7.7.2); riboflavin kinase (EC 2.7.1.26). Genes: LK03_02355 (A0A089WM07)
  FMN + ATP + H(+) = FAD + diphosphate [RHEA:17237]
  riboflavin + ATP = FMN + ADP + H(+) [RHEA:14357]
